Methylglyoxal degradation in Orrella marina

Class: Secondary metabolite metabolism. Proteins placed by automatic annotation (unreviewed entries).

Sub-pathway: (R)-lactate from methylglyoxal
Step 1 of 2: lactoylglutathione lyase (EC 4.4.1.5). Genes: gloA (DBV39_17715, A0A2R4XNB7)
  (R)-S-lactoylglutathione = methylglyoxal + glutathione [RHEA:19069]
Step 2 of 2: hydroxyacylglutathione hydrolase (EC 3.1.2.6). Genes: gloB (DBV39_19115, A0A2R4XNZ3)
  an S-(2-hydroxyacyl)glutathione + H2O = a 2-hydroxy carboxylate + glutathione + H(+) [RHEA:21864]
